# Protein homeostasis > ubiquitin-proteasome system > N-degron pathways > Pro/N-degron pathway

Organism: Musa acuminata
Source: MapMan bin assignment (PLAZA 5.0)

Protein homeostasis > ubiquitin-proteasome system > N-degron pathways > Pro/N-degron pathway > GID ubiquitination complex (23):
Ma02_g11890, Ma03_g24070, Ma04_g20430, Ma04_g23070, Ma04_g31710, Ma04_g33280, Ma04_g36770, Ma05_g13140, Ma06_g21280, Ma07_g01860, Ma07_g11130, Ma08_g02030, Ma08_g06870, Ma08_g07390, Ma08_g18770, Ma08_g33460, Ma08_g34840, Ma09_g08060, Ma09_g19040, Ma09_g19230, Ma09_g31080, Ma10_g31280, Ma11_g09000

Identifier: 19.2.1.3
Parent bin: Protein homeostasis > ubiquitin-proteasome system > N-degron pathways
Child terms with annotated genes: Protein homeostasis > ubiquitin-proteasome system > N-degron pathways > Pro/N-degron pathway > GID ubiquitination complex (23)
